L-arginine biosynthesis in Chrysolophus pictus

Class: Amino-acid biosynthesis. Proteins placed by automatic annotation (unreviewed entries).

Sub-pathway: L-arginine from L-ornithine and carbamoyl phosphate
Step 2 of 3: argininosuccinate synthase (EC 6.3.4.5). Genes: ENSCPIG00010014005.1 (A0A8C3LZ44)
  L-citrulline + L-aspartate + ATP = 2-(N(omega)-L-arginino)succinate + AMP + diphosphate + H(+) [RHEA:10932]
